A KEGG organism pathway
Organism: Paenimyroides ceti (Prokaryotes > Bacteria > Bacteroidota > Paenimyroides)
The steps and any description are KEGG's general ones. This genome's genes are matched to them by orthology.
Only part of this genome's gene assignments is listed here.

Reactions
- GTP => 2,5-Diamino-6-(5-phospho-D-ribosylamino)pyrimidin-4(3H)-one. GTP + 4 H2O <=> Formate + 2,5-Diamino-6-(5-phospho-D-ribosylamino)pyrimidin-4(3H)-one + 2 Orthophosphate (R00425, EC 3.5.4.25). Catalysed by 3,4-dihydroxy 2-butanone 4-phosphate synthase / GTP cyclohydrolase II: ribB (ACKVMI_00835).
- D-Ribulose 5-phosphate => L-3,4-Dihydroxybutan-2-one 4-phosphate. D-Ribulose 5-phosphate <=> L-3,4-Dihydroxybutan-2-one 4-phosphate + Formate (R07281, EC 4.1.99.12). Catalysed by 3,4-dihydroxy 2-butanone 4-phosphate synthase / GTP cyclohydrolase II: ribB.

The pathway described above: Riboflavin metabolism - Paenimyroides ceti
KEGG pathway pcet00740
Class: Metabolism > Metabolism of cofactors and vitamins
